# Amino acid metabolism > glutamate group amino acid biosynthesis > glutamate-derived amino acids > ornithine > N-acetylglutamate synthase

Organism: Lotus japonicus
Source: MapMan bin assignment (MapMan store resource 543)

Genes assigned to this bin (2):
- lotjagi2g1v0410400
- lotjagi4g1v0094000

Identifier: 4.1.1.1.1
Parent bin: Amino acid metabolism > glutamate group amino acid biosynthesis > glutamate-derived amino acids > ornithine
